Protoporphyrin-IX biosynthesis in Thalassobaculum litoreum DSM 18839

Class: Porphyrin-containing compound metabolism. Proteins placed by automatic annotation (unreviewed entries).

Sub-pathway: 5-aminolevulinate from L-glutamyl-tRNA(Glu)
Step 1 of 2: glutamyl-tRNA reductase (EC 1.2.1.70). Genes: hemA (SAMN05660686_02776, A0A8G2BJ61)
  (S)-4-amino-5-oxopentanoate + tRNA(Glu) + NADP(+) = L-glutamyl-tRNA(Glu) + NADPH + H(+) [RHEA:12344]

Sub-pathway: 5-aminolevulinate from glycine
Step 1 of 1: 5-aminolevulinate synthase (EC 2.3.1.37). Genes: SAMN05660686_00640 (A0A8G2BF28), SAMN05660686_00812 (A0A8G2BHF9)
  succinyl-CoA + glycine + H(+) = 5-aminolevulinate + CO2 + CoA [RHEA:12921]

Sub-pathway: coproporphyrinogen-III from 5-aminolevulinate
Step 1 of 4: porphobilinogen synthase (EC 4.2.1.24). Genes: SAMN05660686_04246 (A0A8G2BNS6)
  2 5-aminolevulinate = porphobilinogen + 2 H2O + H(+) [RHEA:24064]
Step 2 of 4: hydroxymethylbilane synthase (EC 2.5.1.61). Genes: hemC (SAMN05660686_02205, A0A8G2BI66)
  4 porphobilinogen + H2O = hydroxymethylbilane + 4 NH4(+) [RHEA:13185]
Step 3 of 4: uroporphyrinogen-III synthase (EC 4.2.1.75). Genes: SAMN05660686_02206 (A0A8G2BK68)
  hydroxymethylbilane = uroporphyrinogen III + H2O [RHEA:18965]
Step 4 of 4: uroporphyrinogen decarboxylase (EC 4.1.1.37). Genes: hemE (SAMN05660686_02103, A0A8G2BHC4)
  uroporphyrinogen III + 4 H(+) = coproporphyrinogen III + 4 CO2 [RHEA:19865]

Sub-pathway: protoporphyrinogen-IX from coproporphyrinogen-III (AdoMet route)
Step 1 of 1: coproporphyrinogen dehydrogenase (EC 1.3.98.3). Genes: SAMN05660686_03151 (A0A8G2BJC9)
  coproporphyrinogen III + 2 S-adenosyl-L-methionine = protoporphyrinogen IX + 2 5'-deoxyadenosine + 2 L-methionine + 2 CO2 [RHEA:15425]

Sub-pathway: protoporphyrinogen-IX from coproporphyrinogen-III (O2 route)
Step 1 of 1: coproporphyrinogen oxidase (EC 1.3.3.3). Genes: hemF (SAMN05660686_00746, A0A8G2BET5)
  coproporphyrinogen III + O2 + 2 H(+) = protoporphyrinogen IX + 2 CO2 + 2 H2O [RHEA:18257]

Sub-pathway: protoporphyrin-IX from protoporphyrinogen-IX
Step 1 of 1. Genes: SAMN05660686_02104 (A0A8G2EV53)
  protoporphyrinogen IX + 3 A = protoporphyrin IX + 3 AH2 [RHEA:62000]
